L-proline biosynthesis in Mycoavidus cysteinexigens

Class: Amino-acid biosynthesis. Proteins placed by automatic annotation (unreviewed entries).

Sub-pathway: L-glutamate 5-semialdehyde from L-glutamate
Step 1 of 2: glutamate 5-kinase (EC 2.7.2.11). Genes: proB (MCB1EB_1916, A0A2Z6EXD0)
  L-glutamate + ATP = L-glutamyl 5-phosphate + ADP [RHEA:14877]
Step 2 of 2: glutamate-5-semialdehyde dehydrogenase (EC 1.2.1.41). Genes: proA (MCB1EB_2000, A0A2Z6EXJ6)
  L-glutamate 5-semialdehyde + phosphate + NADP(+) = L-glutamyl 5-phosphate + NADPH + H(+) [RHEA:19541]

Sub-pathway: L-proline from L-glutamate 5-semialdehyde
Step 1 of 1: pyrroline-5-carboxylate reductase (EC 1.5.1.2). Genes: proC (MCB1EB_0102, A0A2Z6ES94)
  L-proline + NADP(+) = (S)-1-pyrroline-5-carboxylate + NADPH + 2 H(+) [RHEA:14109]
  L-proline + NAD(+) = (S)-1-pyrroline-5-carboxylate + NADH + 2 H(+) [RHEA:14105]
